Protein modification > glycosylation > N-linked glycosylation > dolichol-phosphate-linked oligosaccharide precursor assembly > alpha-1,6 mannosyltransferase (ALG12)
Eucalyptus grandis, MapMan bin assignment (PLAZA 5.0)

Identifier: 18.1.1.4.6
Parent bin: Protein modification > glycosylation > N-linked glycosylation > dolichol-phosphate-linked oligosaccharide precursor assembly

Genes assigned to this bin (1):
- LOC104444420 (dol-P-Man:Man(7)GlcNAc(2)-PP-Dol alpha-1,6-mannosyltransferase)
